# Valine, leucine and isoleucine degradation - Glaesserella parasuis SH0165
KEGG pathway hap00280
Organism: Glaesserella parasuis SH0165 (Prokaryotes > Bacteria > other Gammaproteobacteria > Glaesserella)
Derived from the reference map by orthology, which does not show that the pathway is active here.
Class: Metabolism > Amino acid metabolism

Reactions:
- L-Leucine <=> 4-Methyl-2-oxopentanoate. L-Leucine + 2-Oxoglutarate <=> 4-Methyl-2-oxopentanoate + L-Glutamate (R01090, EC 2.6.1.42). Catalysed by branched-chain amino acid aminotransferase: ilvE (HAPS_2111).
- Enzyme N6-(dihydrolipoyl)lysine => Enzyme N6-(lipoyl)lysine. Enzyme N6-(dihydrolipoyl)lysine + NAD+ <=> Enzyme N6-(lipoyl)lysine + NADH + H+ (R07618, EC 1.8.1.4). Catalysed by dihydrolipoyl dehydrogenase: lpdA (HAPS_0490).
- 2-Methylbut-2-enoyl-CoA => (2S,3S)-3-Hydroxy-2-methylbutanoyl-CoA. (2S,3S)-3-Hydroxy-2-methylbutanoyl-CoA <=> 2-Methylbut-2-enoyl-CoA + H2O (R04204, EC 4.2.1.17). Catalysed by 3-hydroxyacyl-CoA dehydrogenase / enoyl-CoA hydratase / 3-hydroxybutyryl-CoA epimerase: fadJ (HAPS_0676).
- (2S,3S)-3-Hydroxy-2-methylbutanoyl-CoA <=> 2-Methylacetoacetyl-CoA. (2S,3S)-3-Hydroxy-2-methylbutanoyl-CoA + NAD+ <=> 2-Methylacetoacetyl-CoA + NADH + H+ (R04203, EC 1.1.1.35). Catalysed by 3-hydroxyacyl-CoA dehydrogenase / enoyl-CoA hydratase / 3-hydroxybutyryl-CoA epimerase: fadJ.
- 2-Methylacetoacetyl-CoA => Propanoyl-CoA + Acetyl-CoA. Propanoyl-CoA + Acetyl-CoA <=> CoA + 2-Methylacetoacetyl-CoA (R00927, EC 2.3.1.16). Catalysed by acetyl-CoA acyltransferase: fadI (HAPS_0677).
- Acetyl-CoA <=> Acetoacetyl-CoA. 2 Acetyl-CoA <=> CoA + Acetoacetyl-CoA (R00238, EC 2.3.1.16). Catalysed by acetyl-CoA acyltransferase: fadI.
- 2-Methylprop-2-enoyl-CoA => (S)-3-Hydroxyisobutyryl-CoA. 2-Methylprop-2-enoyl-CoA + H2O <=> (S)-3-Hydroxyisobutyryl-CoA (R04224, EC 4.2.1.17). Catalysed by 3-hydroxyacyl-CoA dehydrogenase / enoyl-CoA hydratase / 3-hydroxybutyryl-CoA epimerase: fadJ.
- 3-Methylcrotonyl-CoA <=> 3-Hydroxyisovaleryl-CoA. 3-Hydroxyisovaleryl-CoA <=> 3-Methylcrotonyl-CoA + H2O (R04137, EC 4.2.1.17). Catalysed by 3-hydroxyacyl-CoA dehydrogenase / enoyl-CoA hydratase / 3-hydroxybutyryl-CoA epimerase: fadJ.
- L-Valine <=> 3-Methyl-2-oxobutanoic acid. L-Valine + 2-Oxoglutarate <=> 3-Methyl-2-oxobutanoic acid + L-Glutamate (R01214, EC 2.6.1.42). Catalysed by branched-chain amino acid aminotransferase: ilvE.
- 2-Methyl-3-oxopropanoate => Propanoyl-CoA. 2-Methyl-3-oxopropanoate + CoA + NAD+ <=> Propanoyl-CoA + CO2 + NADH + H+ (R00922, EC 1.2.1.27). Catalysed by malonate-semialdehyde dehydrogenase (acetylating) / methylmalonate-semialdehyde dehydrogenase: HAPS_1541.
- L-Isoleucine <=> (S)-3-Methyl-2-oxopentanoic acid. L-Isoleucine + 2-Oxoglutarate <=> (S)-3-Methyl-2-oxopentanoic acid + L-Glutamate (R02199, EC 2.6.1.42). Catalysed by branched-chain amino acid aminotransferase: ilvE.
